MapMan bin: Coenzyme metabolism > tetrahydrofolate metabolism > p-aminobenzoate biosynthesis > aminodeoxychorismate lyase
Species: Zostera marina
Database: MapMan bin assignment (PLAZA 5.0)
Identifier: 7.5.1.2
Parent bin: Coenzyme metabolism > tetrahydrofolate metabolism > p-aminobenzoate biosynthesis

Genes assigned to this bin (2):
- Zosma05g12080
- Zosma06g24620
